Organism: Laccaria amethystina LaAM-08-1. Proteins placed by automatic annotation (unreviewed entries).

Other members. Genes: K443DRAFT_132785 (A0A0C9XEV1)

Pathway: nitrate reduction (assimilation) (nitrogen metabolism) in Laccaria amethystina LaAM-08-1.
